Siroheme biosynthesis in Chlorobaculum limnaeum

Class: Porphyrin-containing compound metabolism. Proteins placed by automatic annotation (unreviewed entries).

Sub-pathway: sirohydrochlorin from precorrin-2
Step 1 of 1: precorrin-2 dehydrogenase (EC 1.3.1.76). Genes: BIU88_11235 (A0A1D8D2Y6)
  precorrin-2 + NAD(+) = sirohydrochlorin + NADH + 2 H(+) [RHEA:15613]
